N-acetylneuraminate degradation in Pelusios castaneus

Class: Amino-sugar metabolism. Proteins placed by automatic annotation (unreviewed entries).

Sub-pathway: D-fructose 6-phosphate from N-acetylneuraminate
Step 4 of 5: N-acetylglucosamine-6-phosphate deacetylase (EC 3.5.1.25). Genes: ENSPCEG00000001061.1 (A0A8C8R816)
  N-acetyl-D-glucosamine 6-phosphate + H2O = D-glucosamine 6-phosphate + acetate [RHEA:22936]

Not placed at a step:
Member: N-acylglucosamine 2-epimerase (EC 5.1.3.8). Genes: ENSPCEG00000007864.1 (A0A8C8RUM9)
  an N-acyl-D-glucosamine = an N-acyl-D-mannosamine [RHEA:19033]
